A KEGG organism pathway
Organism: Acidiphilium multivorum (Prokaryotes > Bacteria > Alphaproteobacteria > Acidiphilium)
The steps and any description are KEGG's general ones. This genome's genes are matched to them by orthology.
Only part of this genome's gene assignments is listed here.

Reactions:
- Perillyl aldehyde => Perillic acid. Perillyl aldehyde + H2O + NAD+ <=> Perillic acid + NADH + H+ (R06366, EC 1.2.1.3). Catalysed by aldehyde dehydrogenase (NAD+): ACMV_12940.

This pathway is Limonene and pinene degradation - Acidiphilium multivorum.
KEGG pathway amv00903
Class: Metabolism > Metabolism of terpenoids and polyketides
